MapMan bin: Protein biosynthesis > ribosome biogenesis > small ribosomal subunit (SSU) > SSU proteome > component RPS25
Species: Eucalyptus grandis
Database: MapMan bin assignment (PLAZA 5.0)
Identifier: 17.1.3.1.26
Parent bin: Protein biosynthesis > ribosome biogenesis > small ribosomal subunit (SSU) > SSU proteome

Genes assigned to this bin (9):
Eucgr.G01621 LOC104453304 LOC104454095 Eucgr.G01618 LOC104418848 Eucgr.G01620 LOC104455455 Eucgr.L02469 LOC104453305
